EMBL GEMs Mycobacterium arosiense ATCC BAA 1401 DSM 45069: Threonine and Lysine Metabolism
Organism: Mycobacterium arosiense ATCC BAA 1401 DSM 45069
14 reactions and 18 genes.
The model file names no subsystems; reactions are grouped by the subsystem or pathway that their identifiers have in BiGG, VMH, KEGG or MetaCyc, so a group may be only a fragment of its pathway.

1. Aspartate kinase (ASPK), EC 2.7.2.4
   L-Aspartate + ATP <-> 4-Phospho-L-aspartate + ADP  (cytosol)
   Genes: WP_083063990.1

2. Aspartate-semialdehyde dehydrogenase (ASAD), EC 1.2.1.11
   L-Aspartate 4-semialdehyde + NADP+ + Phosphate <-> 4-Phospho-L-aspartate + H+ + NADPH  (cytosol)
   Genes: WP_083063915.1

3. L-allo-threonine dehydrogenase (ATHRDHr), EC 1.1.1.381
   L-Allo-threonine + NADP+ <-> L-2-Amino-3-oxobutanoate + H+ + NADPH  (cytosol)
   Genes: WP_083064098.1 or WP_083066528.1

4. Homoserine dehydrogenase (NADPH) (HSDy), EC 1.1.1.3
   L-Homoserine + NADP+ <-> L-Aspartate 4-semialdehyde + H+ + NADPH  (cytosol)
   Genes: WP_083062586.1

5. Dihydrodipicolinate synthase (DHDPS)
   L-Aspartate 4-semialdehyde + Pyruvate -> 2,3-Dihydrodipicolinate + H+ + 2 H2O  (cytosol)
   Genes: WP_083063888.1 or WP_083066822.1

6. Dihydrodipicolinate reductase (NADPH) (DHDPRy), EC 1.3.1.26
   2,3-Dihydrodipicolinate + H+ + NADPH -> NADP+ + 2,3,4,5-Tetrahydrodipicolinate  (cytosol)
   Genes: WP_083063884.1 or WP_083064291.1

7. Tetrahydrodipicolinate succinylase (THDPS), EC 2.3.1.117
   H2O + Succinyl-CoA + 2,3,4,5-Tetrahydrodipicolinate -> CoA + N-Succinyl-2-L-amino-6-oxoheptanedioate  (cytosol)
   Genes: WP_083066085.1

8. Succinyldiaminopimelate transaminase (SDPTA), EC 2.6.1.17
   2-Oxoglutarate + N-Succinyl-LL-2,6-diaminoheptanedioate <-> L-Glutamate + N-Succinyl-2-L-amino-6-oxoheptanedioate  (cytosol)
   Genes: WP_083065082.1 or WP_083066756.1

9. Homoserine kinase (HSK), EC 2.7.1.39
   ATP + L-Homoserine -> ADP + H+ + O-Phospho-L-homoserine  (cytosol)
   Genes: WP_083062728.1

10. Threonine synthase (THRS), EC 4.2.3.1
   H2O + O-Phospho-L-homoserine -> Phosphate + L-Threonine  (cytosol)
   Genes: WP_083062587.1

11. Succinyl-diaminopimelate desuccinylase (SDPDS), EC 3.5.1.18
   H2O + N-Succinyl-LL-2,6-diaminoheptanedioate -> LL-2,6-Diaminoheptanedioate + Succinate  (cytosol)
   Genes: WP_083066082.1

12. Diaminopimelate epimerase (DAPE), EC 5.1.1.7
   LL-2,6-Diaminoheptanedioate <-> Meso-2,6-Diaminoheptanedioate  (cytosol)
   Genes: WP_083063815.1

13. Diaminopimelate decarboxylase (DAPDC), EC 4.1.1.20
   Meso-2,6-Diaminoheptanedioate + H+ -> CO2 + L-Lysine  (cytosol)
   Genes: WP_083062585.1

14. Lysine decarboxylase (LYSDC), EC 4.1.1.18
   H+ + L-Lysine -> 1,5-Diaminopentane + CO2  (cytosol)
   Genes: WP_083062981.1